Biotin metabolism - Pantherophis guttatus (corn snake)
KEGG pathway pgut00780
Organism: Pantherophis guttatus (corn snake) (Eukaryotes > Animals > Reptiles > Squamata)
The steps and any description are KEGG's general ones. This genome's genes are matched to them by orthology.
Class: Metabolism > Metabolism of cofactors and vitamins

[Reactions]
* Malonyl-[acp] methyl ester => 3-Ketoglutaryl-[acp] methyl ester. Malonyl-[acp] methyl ester + Malonyl-[acyl-carrier protein] <=> 3-Ketoglutaryl-[acp] methyl ester + CO2 + Acyl-carrier protein (R10115, EC 2.3.1.179). Catalysed by 3-oxoacyl-[acyl-carrier-protein] synthase II: OXSM (117656040).
* Glutaryl-[acp] methyl ester => 3-Ketopimeloyl-[acp] methyl ester. Glutaryl-[acp] methyl ester + Malonyl-[acyl-carrier protein] <=> 3-Ketopimeloyl-[acp] methyl ester + CO2 + Acyl-carrier protein (R10119, EC 2.3.1.179). Catalysed by 3-oxoacyl-[acyl-carrier-protein] synthase II: OXSM.
* Biotin => Biotinyl-5'-AMP. ATP + Biotin <=> Diphosphate + Biotinyl-5'-AMP (R01074, EC 6.3.4.10, 6.3.4.11, 6.3.4.15, 6.3.4.9). Catalysed by biotin---protein ligase: HLCS (117679791).
* Biotinyl-5'-AMP => Holo-[carboxylase]. Biotinyl-5'-AMP + Apo-[carboxylase] <=> AMP + Holo-[carboxylase] (R05145, EC 6.3.4.10, 6.3.4.11, 6.3.4.15, 6.3.4.9). Catalysed by biotin---protein ligase: HLCS.
* Biocytin => L-Lysine + Biotin. Biocytin + H2O <=> Biotin + L-Lysine (R01077, EC 3.5.1.12). Catalysed by biotinidase: BTD (117655107).
